A KEGG organism pathway
Organism: Rhizobium oryzihabitans (Prokaryotes > Bacteria > Alphaproteobacteria > Rhizobium)
Projected from a reference pathway through KEGG orthologs, so not all of it need apply to this organism.

Interactions and regulation (reference wiring, genes placed by orthology):
G3A56_00935 [iscS] activates sseA/G3A56_18950 [TST].
G3A56_00935 [iscS] activates G3A56_19940 [tusA].
moaD binds G3A56_11260 [moeB].
moaD activates G3A56_05205 [MOCS2B].
G3A56_00935 [iscS] activates G3A56_11260 [moeB].

Genes:
G3A56_00935: cysteine desulfurase [K04487; EC 2.8.1.7]
sseA (G3A56_04795): 3-mercaptopyruvate sulfurtransferase [K01011; EC 2.8.1.1, 2.8.1.2]
G3A56_18950: sulfurtransferase [K01011; EC 2.8.1.1, 2.8.1.2]
G3A56_19940: sulfurtransferase TusA family protein [K04085; EC 2.8.1.-]
mnmA (G3A56_20455): tRNA 2-thiouridine(34) synthase MnmA [K00566; EC 2.8.1.13]
G3A56_05205: molybdenum cofactor biosynthesis protein MoaE [K03635; EC 2.8.1.12]
moaA (G3A56_02680): GTP 3',8-cyclase MoaA [K03639; EC 4.1.99.22]
moaD (G3A56_05200): molybdopterin converting factor subunit 1 [K03636]
G3A56_11260: molybdopterin-synthase adenylyltransferase MoeB [K21029; EC 2.7.7.80]
moaC (G3A56_02710): cyclic pyranopterin monophosphate synthase MoaC [K03637; EC 4.6.1.17]
moaB (G3A56_07965): molybdenum cofactor biosynthesis protein B [K03638; EC 2.7.7.75]
thiS (G3A56_12925): sulfur carrier protein ThiS [K03154]

Name of this pathway: Sulfur relay system - Rhizobium oryzihabitans
KEGG pathway roy04122
Class: Genetic Information Processing > Folding, sorting and degradation
